One subsystem of EMBL GEMs Marinobacter persicus IBRC M 10445, a genome-scale metabolic model of Marinobacter persicus IBRC M 10445: 136 reactions and 19 genes.
The model file names no subsystems; reactions are grouped by the subsystem or pathway that their identifiers have in BiGG, VMH, KEGG or MetaCyc, so a group may be only a fragment of its pathway.

- Dodecanoyl-ACP (n-C12:0ACP) + H+ + Phosphate -> Acyl carrier protein + Dodecanoly-phosphate (n-C12:0) in the cytosol. Acyl-(acyl carrier protein):phosphate acyltransferase (C12:0), encoded by WP_091702444.1 and WP_091702454.1.
- Dodecanoly-phosphate (n-C12:0) + Glycerol 3-phosphate -> 1-dodecanoyl-sn-glycerol 3-phosphate + H+ + Phosphate in the cytosol. Acyl-phosphate:glycerol-3-phosphate acyltransferase (C12:0), encoded by WP_091706460.1.
- 1-dodecanoyl-sn-glycerol 3-phosphate + Dodecanoyl-ACP (n-C12:0ACP) -> Acyl carrier protein + 1,2-didodecanoyl-sn-glycerol 3-phosphate in the cytosol. 1-tetradecanoyl-sn-glycerol 3-phosphate O-acyltransferase (n-C12:0) (EC 2.3.1.51), encoded by WP_091701521.1 or WP_091706392.1.
- CTP + H+ + 1,2-didodecanoyl-sn-glycerol 3-phosphate -> CDP-1,2-didodecanoylglycerol + Diphosphate in the cytosol. CDP-diacylglycerol synthetase (n-C12:0) (EC 2.7.7.41), encoded by WP_091700293.1.
- CDP-1,2-didodecanoylglycerol + Glycerol 3-phosphate -> CMP + H+ + Phosphatidylglycerophosphate (didodecanoyl, n-C12:0) in the cytosol. Phosphatidylglycerol synthase (n-C12:0) (EC 2.7.8.5), encoded by WP_091705574.1.
- H2O + Phosphatidylglycerophosphate (didodecanoyl, n-C12:0) -> Phosphatidylglycerol (didodecanoyl, n-C12:0) + Phosphate in the cytosol. Phosphatidylglycerol phosphate phosphatase (n-C14:0) (EC 3.1.3.27), encoded by WP_091706172.1.
- CDP-1,2-didodecanoylglycerol + L-Serine -> CMP + H+ + Phosphatidylserine (didodecanoyl, n-C12:0) in the cytosol. Phosphatidylserine syntase (n-C12:0) (EC 2.7.8.8), encoded by WP_091705922.1.
- H+ + Phosphatidylserine (didodecanoyl, n-C12:0) -> CO2 + Phosphatidylethanolamine (didodecanoyl, n-C12:0) in the cytosol. Phosphatidylserine decarboxylase (n-C12:0) (EC 4.1.1.65), encoded by WP_091700671.1.
- Dodecanoly-phosphate (n-C12:0) + H2O -> Dodecanoate (n-C12:0) + 2 H+ + Phosphate in the cytosol. Acylphosphatase (C12:0), encoded by WP_091705589.1.
- H+ + Myristoyl-ACP (n-C14:0ACP) + Phosphate -> Acyl carrier protein + Tetradecanoyl-phosphate (n-C14:0) in the cytosol. Acyl-(acyl carrier protein):phosphate acyltransferase (C14:0), encoded by WP_091702444.1 and WP_091702454.1.
- Glycerol 3-phosphate + Tetradecanoyl-phosphate (n-C14:0) -> 1-tetradecanoyl-sn-glycerol 3-phosphate + H+ + Phosphate in the cytosol. Acyl-phosphate:glycerol-3-phosphate acyltransferase (C14:0), encoded by WP_091706460.1.
- 1-tetradecanoyl-sn-glycerol 3-phosphate + Myristoyl-ACP (n-C14:0ACP) -> Acyl carrier protein + 1,2-ditetradecanoyl-sn-glycerol 3-phosphate in the cytosol. 1-tetradecanoyl-sn-glycerol 3-phosphate O-acyltransferase (n-C14:0) (EC 2.3.1.51), encoded by WP_091701521.1 or WP_091706392.1.
- CTP + H+ + 1,2-ditetradecanoyl-sn-glycerol 3-phosphate -> CDP-1,2-ditetradecanoylglycerol + Diphosphate in the cytosol. CDP-diacylglycerol synthetase (n-C14:0) (EC 2.7.7.41), no gene assigned.
- CDP-1,2-ditetradecanoylglycerol + Glycerol 3-phosphate -> CMP + H+ + Phosphatidylglycerophosphate (ditetradecanoyl, n-C14:0) in the cytosol. Phosphatidylglycerol synthase (n-C14:0), encoded by WP_091705574.1.
- H2O + Phosphatidylglycerophosphate (ditetradecanoyl, n-C14:0) -> Phosphatidylglycerol (ditetradecanoyl, n-C14:0) + Phosphate in the cytosol. Phosphatidylglycerol phosphate phosphatase (n-C14:0), encoded by WP_091706172.1.
- CDP-1,2-ditetradecanoylglycerol + L-Serine -> CMP + H+ + Phosphatidylserine (ditetradecanoyl, n-C14:0) in the cytosol. Phosphatidylserine syntase (n-C14:0), no gene assigned.
- H+ + Phosphatidylserine (ditetradecanoyl, n-C14:0) -> CO2 + Phosphatidylethanolamine (ditetradecanoyl, n-C14:0) in the cytosol. Phosphatidylserine decarboxylase (n-C14:0), no gene assigned.
- H2O + Tetradecanoyl-phosphate (n-C14:0) -> 2 H+ + Phosphate + Tetradecanoate (n-C14:0) in the cytosol. Acylphosphatase (C14:0), encoded by WP_091705589.1.
- H+ + Phosphate + Cis-tetradec-7-enoyl-[acyl-carrier protein] (n-C14:1) -> Acyl carrier protein + Tetradecanoyl-phosphate (n-C14:1) in the cytosol. Acyl-(acyl carrier protein):phosphate acyltransferase (C14:1), encoded by WP_091702444.1 and WP_091702454.1.
- Glycerol 3-phosphate + Tetradecanoyl-phosphate (n-C14:1) -> 1-tetradec-7-enoyl-sn-glycerol 3-phosphate + H+ + Phosphate in the cytosol. Acyl-phosphate:glycerol-3-phosphate acyltransferase (C14:1), encoded by WP_091706460.1.
- 1-tetradec-7-enoyl-sn-glycerol 3-phosphate + Cis-tetradec-7-enoyl-[acyl-carrier protein] (n-C14:1) -> Acyl carrier protein + 1,2-ditetradec-7-enoyl-sn-glycerol 3-phosphate in the cytosol. 1-tetradec-7-enoyl-sn-glycerol 3-phosphate O-acyltransferase (n-C14:1) (EC 2.3.1.51), encoded by WP_091701521.1 or WP_091706392.1.
- CTP + H+ + 1,2-ditetradec-7-enoyl-sn-glycerol 3-phosphate -> CDP-1,2-ditetradec-7-enoylglycerol + Diphosphate in the cytosol. CDP-diacylglycerol synthetase (n-C14:1) (EC 2.7.7.41), no gene assigned.
- CDP-1,2-ditetradec-7-enoylglycerol + Glycerol 3-phosphate -> CMP + H+ + Phosphatidylglycerophosphate (ditetradec-7-enoyl, n-C14:1) in the cytosol. Phosphatidylglycerol synthase (n-C14:1), encoded by WP_091705574.1.
- H2O + Phosphatidylglycerophosphate (ditetradec-7-enoyl, n-C14:1) -> Phosphatidylglycerol (ditetradec-7-enoyl, n-C14:1) + Phosphate in the cytosol. Phosphatidylglycerol phosphate phosphatase (n-C14:1), encoded by WP_091706172.1.
- CDP-1,2-ditetradec-7-enoylglycerol + L-Serine -> CMP + H+ + Phosphatidylserine (ditetradec-7-enoyl, n-C14:1) in the cytosol. Phosphatidylserine syntase (n-C14:1), no gene assigned.
- H+ + Phosphatidylserine (ditetradec-7-enoyl, n-C14:1) -> CO2 + Phosphatidylethanolamine (ditetradec-7-enoyl, n-C14:1) in the cytosol. Phosphatidylserine decarboxylase (n-C14:1), no gene assigned.
- H2O + Tetradecanoyl-phosphate (n-C14:1) -> 2 H+ + Phosphate + Tetradecenoate (n-C14:1) in the cytosol. Acylphosphatase (C14:1), encoded by WP_091705589.1.
- H+ + Palmitoyl-ACP (n-C16:0ACP) + Phosphate -> Acyl carrier protein + Hexadecanoyl-phosphate (n-C16:0) in the cytosol. Acyl-(acyl carrier protein):phosphate acyltransferase (C16:0), encoded by WP_091702444.1 and WP_091702454.1.
- Glycerol 3-phosphate + Hexadecanoyl-phosphate (n-C16:0) -> 1-hexadecanoyl-sn-glycerol 3-phosphate + H+ + Phosphate in the cytosol. Acyl-phosphate:glycerol-3-phosphate acyltransferase (C16:0), encoded by WP_091706460.1.
- 1-hexadecanoyl-sn-glycerol 3-phosphate + Palmitoyl-ACP (n-C16:0ACP) -> Acyl carrier protein + 1,2-dihexadecanoyl-sn-glycerol 3-phosphate in the cytosol. 1-hexadecanoyl-sn-glycerol 3-phosphate O-acyltransferase (n-C16:0) (EC 2.3.1.51), encoded by WP_091701521.1 or WP_091705747.1 or WP_091706392.1.
- CTP + H+ + 1,2-dihexadecanoyl-sn-glycerol 3-phosphate -> CDP-1,2-dihexadecanoylglycerol + Diphosphate in the cytosol. CDP-diacylglycerol synthetase (n-C16:0) (EC 2.7.7.41), encoded by WP_091700293.1.
- CDP-1,2-dihexadecanoylglycerol + Glycerol 3-phosphate -> CMP + H+ + Phosphatidylglycerophosphate (dihexadecanoyl, n-C16:0) in the cytosol. Phosphatidylglycerol synthase (n-C16:0) (EC 2.7.8.5), encoded by WP_091705574.1.
- H2O + Phosphatidylglycerophosphate (dihexadecanoyl, n-C16:0) -> Phosphatidylglycerol (dihexadecanoyl, n-C16:0) + Phosphate in the cytosol. Phosphatidylglycerol phosphate phosphatase (n-C16:0) (EC 3.1.3.27), encoded by WP_091706172.1.
- CDP-1,2-dihexadecanoylglycerol + L-Serine -> CMP + H+ + Phosphatidylserine (dihexadecanoyl, n-C16:0) in the cytosol. Phosphatidylserine syntase (n-C16:0) (EC 2.7.8.8), encoded by WP_091705922.1.
- H+ + Phosphatidylserine (dihexadecanoyl, n-C16:0) -> CO2 + Phosphatidylethanolamine (dihexadecanoyl, n-C16:0) in the cytosol. Phosphatidylserine decarboxylase (n-C16:0) (EC 4.1.1.65), encoded by WP_091700671.1.
- H2O + Hexadecanoyl-phosphate (n-C16:0) -> 2 H+ + Hexadecanoate (n-C16:0) + Phosphate in the cytosol. Acylphosphatase (C16:0), encoded by WP_091705589.1.
- H+ + Cis-hexadec-9-enoyl-[acyl-carrier protein] (n-C16:1) + Phosphate -> Acyl carrier protein + Hexadecanoyl-phosphate (n-C16:1) in the cytosol. Acyl-(acyl carrier protein):phosphate acyltransferase (C16:1), encoded by WP_091702444.1 and WP_091702454.1.
- Glycerol 3-phosphate + Hexadecanoyl-phosphate (n-C16:1) -> 1-hexadec-9-enoyl-sn-glycerol 3-phosphate + H+ + Phosphate in the cytosol. Acyl-phosphate:glycerol-3-phosphate acyltransferase (C16:1), encoded by WP_091706460.1.
- 1-hexadec-9-enoyl-sn-glycerol 3-phosphate + Cis-hexadec-9-enoyl-[acyl-carrier protein] (n-C16:1) -> Acyl carrier protein + 1,2-dihexadec-9-enoyl-sn-glycerol 3-phosphate in the cytosol. 1-hexadec-7-enoyl-sn-glycerol 3-phosphate O-acyltransferase (n-C16:1) (EC 2.3.1.51), encoded by WP_091701521.1 or WP_091706392.1.
- CTP + H+ + 1,2-dihexadec-9-enoyl-sn-glycerol 3-phosphate -> CDP-1,2-dihexadec-9-enoylglycerol + Diphosphate in the cytosol. CDP-diacylglycerol synthetase (n-C16:1) (EC 2.7.7.41), encoded by WP_091700293.1.
- CDP-1,2-dihexadec-9-enoylglycerol + Glycerol 3-phosphate -> CMP + H+ + Phosphatidylglycerophosphate (dihexadec-9-enoyl, n-C16:1) in the cytosol. Phosphatidylglycerol synthase (n-C16:1) (EC 2.7.8.5), encoded by WP_091705574.1.
- H2O + Phosphatidylglycerophosphate (dihexadec-9-enoyl, n-C16:1) -> Phosphatidylglycerol (dihexadec-9-enoyl, n-C16:1) + Phosphate in the cytosol. Phosphatidylglycerol phosphate phosphatase (n-C16:1) (EC 3.1.3.27), encoded by WP_091706172.1.
- CDP-1,2-dihexadec-9-enoylglycerol + L-Serine -> CMP + H+ + Phosphatidylserine (dihexadec-9-enoyl, n-C16:1) in the cytosol. Phosphatidylserine syntase (n-C16:1) (EC 2.7.8.8), encoded by WP_091705922.1.
- H+ + Phosphatidylserine (dihexadec-9-enoyl, n-C16:1) -> CO2 + Phosphatidylethanolamine (dihexadec-9enoyl, n-C16:1) in the cytosol. Phosphatidylserine decarboxylase (n-C16:1) (EC 4.1.1.65), encoded by WP_091700671.1.
- H2O + Hexadecanoyl-phosphate (n-C16:1) -> 2 H+ + Hexadecenoate (n-C16:1) + Phosphate in the cytosol. Acylphosphatase (C16:1), encoded by WP_091705589.1.
- H+ + Octadecanoyl-ACP (n-C18:0ACP) + Phosphate -> Acyl carrier protein + Octadecanoyl-phosphate (n-C18:0) in the cytosol. Acyl-(acyl carrier protein):phosphate acyltransferase (C18:0), encoded by WP_091702444.1 and WP_091702454.1.
- Glycerol 3-phosphate + Octadecanoyl-phosphate (n-C18:0) -> 1-octadecanoyl-sn-glycerol 3-phosphate + H+ + Phosphate in the cytosol. Acyl-phosphate:glycerol-3-phosphate acyltransferase (C18:0), encoded by WP_091706460.1.
- 1-octadecanoyl-sn-glycerol 3-phosphate + Octadecanoyl-ACP (n-C18:0ACP) -> Acyl carrier protein + 1,2-dioctadecanoyl-sn-glycerol 3-phosphate in the cytosol. 1-octadecanoyl-sn-glycerol 3-phosphate O-acyltransferase (n-C18:0) (EC 2.3.1.51), encoded by WP_091701521.1 or WP_091706392.1.
- CTP + H+ + 1,2-dioctadecanoyl-sn-glycerol 3-phosphate -> CDP-1,2-dioctadecanoylglycerol + Diphosphate in the cytosol. CDP-diacylglycerol synthetase (n-C18:0) (EC 2.7.7.41), encoded by WP_091700293.1.
- CDP-1,2-dioctadecanoylglycerol + Glycerol 3-phosphate -> CMP + H+ + Phosphatidylglycerophosphate (dioctadecanoyl, n-C18:0) in the cytosol. Phosphatidylglycerol synthase (n-C18:0) (EC 2.7.8.5), encoded by WP_091705574.1.
- H2O + Phosphatidylglycerophosphate (dioctadecanoyl, n-C18:0) -> Phosphatidylglycerol (dioctadecanoyl, n-C18:0) + Phosphate in the cytosol. Phosphatidylglycerol phosphate phosphatase (n-C18:0) (EC 3.1.3.27), encoded by WP_091706172.1.
- CDP-1,2-dioctadecanoylglycerol + L-Serine -> CMP + H+ + Phosphatidylserine (dioctadecanoyl, n-C18:0) in the cytosol. Phosphatidylserine syntase (n-C18:0) (EC 2.7.8.8), encoded by WP_091705922.1.
- H+ + Phosphatidylserine (dioctadecanoyl, n-C18:0) -> CO2 + Phosphatidylethanolamine (dioctadecanoyl, n-C18:0) in the cytosol. Phosphatidylserine decarboxylase (n-C18:0) (EC 4.1.1.65), encoded by WP_091700671.1.
- H2O + Octadecanoyl-phosphate (n-C18:0) -> 2 H+ + Octadecanoate (n-C18:0) + Phosphate in the cytosol. Acylphosphatase (C18:0), encoded by WP_091705589.1.
- H+ + Cis-octadec-11-enoyl-[acyl-carrier protein] (n-C18:1) + Phosphate -> Acyl carrier protein + Octadecanoyl-phosphate (n-C18:1) in the cytosol. Acyl-(acyl carrier protein):phosphate acyltransferase (C18:1), encoded by WP_091702444.1 and WP_091702454.1.
- Glycerol 3-phosphate + Octadecanoyl-phosphate (n-C18:1) -> 1-octadec-11-enoyl-sn-glycerol 3-phosphate + H+ + Phosphate in the cytosol. Acyl-phosphate:glycerol-3-phosphate acyltransferase (C18:1), encoded by WP_091706460.1.
- 1-octadec-11-enoyl-sn-glycerol 3-phosphate + Cis-octadec-11-enoyl-[acyl-carrier protein] (n-C18:1) -> Acyl carrier protein + 1,2-dioctadec-11-enoyl-sn-glycerol 3-phosphate in the cytosol. 1-octadec-7-enoyl-sn-glycerol 3-phosphate O-acyltransferase (n-C18:1) (EC 2.3.1.51), encoded by WP_091701521.1 or WP_091706392.1.
- CTP + H+ + 1,2-dioctadec-11-enoyl-sn-glycerol 3-phosphate -> CDP-1,2-dioctadec-11-enoylglycerol + Diphosphate in the cytosol. CDP-diacylglycerol synthetase (n-C18:1) (EC 2.7.7.41), encoded by WP_091700293.1.
- CDP-1,2-dioctadec-11-enoylglycerol + Glycerol 3-phosphate -> CMP + H+ + Phosphatidylglycerophosphate (dioctadec-11-enoyl, n-C18:1) in the cytosol. Phosphatidylglycerol synthase (n-C18:1) (EC 2.7.8.5), encoded by WP_091705574.1.
- H2O + Phosphatidylglycerophosphate (dioctadec-11-enoyl, n-C18:1) -> Phosphatidylglycerol (dioctadec-11-enoyl, n-C18:1) + Phosphate in the cytosol. Phosphatidylglycerol phosphate phosphatase (n-C18:1) (EC 3.1.3.27), encoded by WP_091706172.1.
- CDP-1,2-dioctadec-11-enoylglycerol + L-Serine -> CMP + H+ + Phosphatidylserine (dioctadec-11-enoyl, n-C18:1) in the cytosol. Phosphatidylserine syntase (n-C18:1) (EC 2.7.8.8), encoded by WP_091705922.1.
- H+ + Phosphatidylserine (dioctadec-11-enoyl, n-C18:1) -> CO2 + Phosphatidylethanolamine (dioctadec-11-enoyl, n-C18:1) in the cytosol. Phosphatidylserine decarboxylase (n-C18:1) (EC 4.1.1.65), encoded by WP_091700671.1.
- H2O + Octadecanoyl-phosphate (n-C18:1) -> 2 H+ + Octadecenoate (n-C18:1) + Phosphate in the cytosol. Acylphosphatase (C18:1), encoded by WP_091705589.1.
- Sn-Glycero-3-phosphocholine + H2O -> Choline + Glycerol 3-phosphate + H+ in the cytosol. Glycerophosphodiester phosphodiesterase (Glycerophosphocholine) (EC 3.1.4.46), encoded by WP_091702370.1 or WP_091705279.1.
- Dodecanoyl-ACP (n-C12:0ACP) + Glycerol 3-phosphate -> 1-dodecanoyl-sn-glycerol 3-phosphate + Acyl carrier protein in the cytosol. Glycerol-3-phosphate acyltransferase (C12:0) (EC 2.3.1.15), encoded by WP_091703905.1.
- Glycerol 3-phosphate + Palmitoyl-ACP (n-C16:0ACP) -> 1-hexadecanoyl-sn-glycerol 3-phosphate + Acyl carrier protein in the cytosol. Glycerol-3-phosphate acyltransferase (C16:0) (EC 2.3.1.15), encoded by WP_091703905.1.
- Glycerol 3-phosphate + Cis-hexadec-9-enoyl-[acyl-carrier protein] (n-C16:1) -> 1-hexadec-9-enoyl-sn-glycerol 3-phosphate + Acyl carrier protein in the cytosol. Glycerol-3-phosphate acyltransferase (C16:1) (EC 2.3.1.15), encoded by WP_091703905.1.
- Glycerol 3-phosphate + Octadecanoyl-ACP (n-C18:0ACP) -> 1-octadecanoyl-sn-glycerol 3-phosphate + Acyl carrier protein in the cytosol. Glycerol-3-phosphate acyltransferase (C18:0) (EC 2.3.1.15), encoded by WP_091703905.1.
- Glycerol 3-phosphate + Cis-octadec-11-enoyl-[acyl-carrier protein] (n-C18:1) -> 1-octadec-11-enoyl-sn-glycerol 3-phosphate + Acyl carrier protein in the cytosol. Glycerol-3-phosphate acyltransferase (C18:1) (EC 2.3.1.15), encoded by WP_091703905.1.
- Sn-Glycero-3-phosphoethanolamine + H2O -> Ethanolamine + Glycerol 3-phosphate + H+ in the cytosol. Glycerophosphodiester phosphodiesterase (Glycerophosphoethanolamine) (EC 3.1.4.46), encoded by WP_091702370.1.
- Glycerophosphoserine + H2O -> Glycerol 3-phosphate + H+ + L-Serine in the cytosol. Glycerophosphodiester phosphodiesterase (Glycerophosphoserine) (EC 3.1.4.46), encoded by WP_091702370.1.
- Glycerophosphoglycerol + H2O -> Glycerol + Glycerol 3-phosphate + H+ in the cytosol. Glycerophosphodiester phosphodiesterase (Glycerophosphoglycerol) (EC 3.1.4.46), encoded by WP_091702370.1.
- Sn-Glycero-3-phospho-1-inositol + H2O -> Glycerol 3-phosphate + H+ + Myo-Inositol in the periplasm. Glycerophosphodiester phosphodiesterase (Glycerophosphoinositol) (EC 3.1.4.44), no gene assigned.
- H2O + Phosphatidylglycerophosphate (didodecanoyl, n-C12:0) -> Phosphatidylglycerol (didodecanoyl, n-C12:0) + Phosphate in the periplasm. Phosphatidylglycerol phosphate phosphatase (periplasm, n-C14:0) (EC 3.1.3.27), encoded by WP_091706172.1.
- 2 Phosphatidylglycerol (didodecanoyl, n-C12:0) <-> Cardiolipin (tetradodecanoyl, n-C12:0) + Glycerol in the periplasm. Cardiolipin synthase (periplasmic, n-C12:0), encoded by WP_091703017.1 or WP_091706507.1.
- Cardiolipin (tetradodecanoyl, n-C12:0) + H2O -> H+ + 1,2-didodecanoyl-sn-glycerol 3-phosphate + Phosphatidylglycerol (didodecanoyl, n-C12:0) in the periplasm. Cardiolipin hydrolase (periplasm, n-C12:0), no gene assigned.
- H2O + 1,2-didodecanoyl-sn-glycerol 3-phosphate -> 1-dodecanoyl-sn-glycerol 3-phosphate + Dodecanoate (n-C12:0) + H+ in the periplasm. Phospholipase A2 (phosphatidate, n-C12:0) (periplasm) (EC 3.1.1.4), encoded by WP_091702883.1.
- 1-dodecanoyl-sn-glycerol 3-phosphate + H2O -> Dodecanoate (n-C12:0) + Glycerol 3-phosphate + H+ in the periplasm. Lysophospholipase L1 (2-acylglycerophosphotidate, n-C12:0) (periplasm) (EC 3.1.1.5), encoded by WP_091705790.1.
- H2O + Phosphatidylglycerol (didodecanoyl, n-C12:0) -> 1-Acyl-sn-glycero-3-phosphoglycerol (n-C12:0) + Dodecanoate (n-C12:0) + H+ in the periplasm. Phospholipase A2 (phosphatidylglycerol, n-C12:0) (periplasm), encoded by WP_091702883.1.
- 1-Acyl-sn-glycero-3-phosphoglycerol (n-C12:0) + H2O -> Dodecanoate (n-C12:0) + Glycerophosphoglycerol + H+ in the periplasm. Lysophospholipase L1 (2-acylglycerophosphoglycerol, n-C12:0) (periplasm), encoded by WP_091705790.1.
- 2 Phosphatidylglycerol (ditetradecanoyl, n-C14:0) <-> Cardiolipin (tetratetradecanoyl, n-C14:0) + Glycerol in the periplasm. Cardiolipin synthase (periplasmic, n-C14:0), encoded by WP_091706507.1.
- Cardiolipin (tetratetradecanoyl, n-C14:0) + H2O -> H+ + 1,2-ditetradecanoyl-sn-glycerol 3-phosphate + Phosphatidylglycerol (ditetradecanoyl, n-C14:0) in the periplasm. Cardiolipin hydrolase (periplasm, n-C14:0), no gene assigned.
- H2O + 1,2-ditetradecanoyl-sn-glycerol 3-phosphate -> 1-tetradecanoyl-sn-glycerol 3-phosphate + H+ + Tetradecanoate (n-C14:0) in the periplasm. Phospholipase A2 (phosphatidate, n-C14:0) (periplasm) (EC 3.1.1.4), encoded by WP_091702883.1.
- 1-tetradecanoyl-sn-glycerol 3-phosphate + H2O -> Glycerol 3-phosphate + H+ + Tetradecanoate (n-C14:0) in the periplasm. Lysophospholipase L1 (2-acylglycerophosphotidate, n-C14:0) (periplasm) (EC 3.1.1.5), encoded by WP_091705790.1.
- H2O + Phosphatidylglycerol (ditetradecanoyl, n-C14:0) -> 1-Acyl-sn-glycero-3-phosphoglycerol (n-C14:0) + H+ + Tetradecanoate (n-C14:0) in the periplasm. Phospholipase A2 (phosphatidylglycerol, n-C14:0) (periplasm), encoded by WP_091702883.1.
- 1-Acyl-sn-glycero-3-phosphoglycerol (n-C14:0) + H2O -> Glycerophosphoglycerol + H+ + Tetradecanoate (n-C14:0) in the periplasm. Lysophospholipase L1 (2-acylglycerophosphoglycerol, n-C14:0) (periplasm), encoded by WP_091705790.1.
- 2 Phosphatidylglycerol (ditetradec-7-enoyl, n-C14:1) <-> Cardiolipin (tetratetradec-7-enoyl, n-C14:1) + Glycerol in the periplasm. Cardiolipin synthase (periplasmic, n-C14:1), encoded by WP_091706507.1.
- Cardiolipin (tetratetradec-7-enoyl, n-C14:1) + H2O -> H+ + 1,2-ditetradec-7-enoyl-sn-glycerol 3-phosphate + Phosphatidylglycerol (ditetradec-7-enoyl, n-C14:1) in the periplasm. Cardiolipin hydrolase (periplasm, n-C14:1), no gene assigned.
- H2O + 1,2-ditetradec-7-enoyl-sn-glycerol 3-phosphate -> 1-tetradec-7-enoyl-sn-glycerol 3-phosphate + H+ + Tetradecenoate (n-C14:1) in the periplasm. Phospholipase A2 (phosphatidate, n-C14:1) (periplasm) (EC 3.1.1.4), encoded by WP_091702883.1.
- 1-tetradec-7-enoyl-sn-glycerol 3-phosphate + H2O -> Glycerol 3-phosphate + H+ + Tetradecenoate (n-C14:1) in the periplasm. Lysophospholipase L1 (2-acylglycerophosphotidate, n-C14:1) (periplasm) (EC 3.1.1.5), encoded by WP_091705790.1.
- H2O + Phosphatidylglycerol (ditetradec-7-enoyl, n-C14:1) -> 1-Acyl-sn-glycero-3-phosphoglycerol (n-C14:1) + H+ + Tetradecenoate (n-C14:1) in the periplasm. Phospholipase A2 (phosphatidylglycerol, n-C14:1) (periplasm), encoded by WP_091702883.1.
- 1-Acyl-sn-glycero-3-phosphoglycerol (n-C14:1) + H2O -> Glycerophosphoglycerol + H+ + Tetradecenoate (n-C14:1) in the periplasm. Lysophospholipase L1 (2-acylglycerophosphoglycerol, n-C14:1) (periplasm), encoded by WP_091705790.1.
- 2 Phosphatidylglycerol (dihexadecanoyl, n-C16:0) <-> Cardiolipin (tetrahexadecanoyl, n-C16:0) + Glycerol in the periplasm. Cardiolipin synthase (periplasmic, n-C16:0), encoded by WP_091703017.1 or WP_091706507.1.
- Cardiolipin (tetrahexadecanoyl, n-C16:0) + H2O -> H+ + 1,2-dihexadecanoyl-sn-glycerol 3-phosphate + Phosphatidylglycerol (dihexadecanoyl, n-C16:0) in the periplasm. Cardiolipin hydrolase (periplasm, n-C16:0), no gene assigned.
- H2O + 1,2-dihexadecanoyl-sn-glycerol 3-phosphate -> 1-hexadecanoyl-sn-glycerol 3-phosphate + H+ + Hexadecanoate (n-C16:0) in the periplasm. Phospholipase A2 (phosphatidate, n-C16:0) (periplasm) (EC 3.1.1.4), encoded by WP_091702883.1.
- 1-hexadecanoyl-sn-glycerol 3-phosphate + H2O -> Glycerol 3-phosphate + H+ + Hexadecanoate (n-C16:0) in the periplasm. Lysophospholipase L1 (2-acylglycerophosphotidate, n-C16:0) (periplasm) (EC 3.1.1.5), encoded by WP_091705790.1.
- H2O + Phosphatidylglycerol (dihexadecanoyl, n-C16:0) -> 1-Acyl-sn-glycero-3-phosphoglycerol (n-C16:0) + H+ + Hexadecanoate (n-C16:0) in the periplasm. Phospholipase A2 (phosphatidylglycerol, n-C16:0) (periplasm), encoded by WP_091702883.1.
- 1-Acyl-sn-glycero-3-phosphoglycerol (n-C16:0) + H2O -> Glycerophosphoglycerol + H+ + Hexadecanoate (n-C16:0) in the periplasm. Lysophospholipase L1 (2-acylglycerophosphoglycerol, n-C16:0) (periplasm), encoded by WP_091705790.1.
- 2 Phosphatidylglycerol (dihexadec-9-enoyl, n-C16:1) <-> Cardiolipin (tetrahexadec-9-enoyl, n-C16:1) + Glycerol in the periplasm. Cardiolipin synthase (periplasmic, n-C16:1), encoded by WP_091703017.1 or WP_091706507.1.
- Cardiolipin (tetrahexadec-9-enoyl, n-C16:1) + H2O -> H+ + 1,2-dihexadec-9-enoyl-sn-glycerol 3-phosphate + Phosphatidylglycerol (dihexadec-9-enoyl, n-C16:1) in the periplasm. Cardiolipin hydrolase (periplasm, n-C16:1), no gene assigned.
- H2O + 1,2-dihexadec-9-enoyl-sn-glycerol 3-phosphate -> 1-hexadec-9-enoyl-sn-glycerol 3-phosphate + H+ + Hexadecenoate (n-C16:1) in the periplasm. Phospholipase A2 (phosphatidate, n-C16:1) (periplasm), encoded by WP_091702883.1.
- 1-hexadec-9-enoyl-sn-glycerol 3-phosphate + H2O -> Glycerol 3-phosphate + H+ + Hexadecenoate (n-C16:1) in the periplasm. Lysophospholipase L1 (2-acylglycerophosphotidate, n-C16:1) (periplasm), encoded by WP_091705790.1.
- H2O + Phosphatidylglycerol (dihexadec-9-enoyl, n-C16:1) -> 1-Acyl-sn-glycero-3-phosphoglycerol (n-C16:1) + H+ + Hexadecenoate (n-C16:1) in the periplasm. Phospholipase A2 (phosphatidylglycerol, n-C16:1) (periplasm), encoded by WP_091702883.1.
- 1-Acyl-sn-glycero-3-phosphoglycerol (n-C16:1) + H2O -> Glycerophosphoglycerol + H+ + Hexadecenoate (n-C16:1) in the periplasm. Lysophospholipase L1 (2-acylglycerophosphoglycerol, n-C16:1) (periplasm), encoded by WP_091705790.1.
- 2 Phosphatidylglycerol (dioctadecanoyl, n-C18:0) <-> Cardiolipin (tetraoctadecanoyl, n-C18:0) + Glycerol in the periplasm. Cardiolipin synthase (periplasmic, n-C18:0), encoded by WP_091703017.1 or WP_091706507.1.
- Cardiolipin (tetraoctadecanoyl, n-C18:0) + H2O -> H+ + 1,2-dioctadecanoyl-sn-glycerol 3-phosphate + Phosphatidylglycerol (dioctadecanoyl, n-C18:0) in the periplasm. Cardiolipin hydrolase (periplasm, n-C18:0), no gene assigned.
- H2O + 1,2-dioctadecanoyl-sn-glycerol 3-phosphate -> 1-octadecanoyl-sn-glycerol 3-phosphate + H+ + Octadecanoate (n-C18:0) in the periplasm. Phospholipase A2 (phosphatidate, n-C18:0) (periplasm) (EC 3.1.1.4), encoded by WP_091702883.1.
- 1-octadecanoyl-sn-glycerol 3-phosphate + H2O -> Glycerol 3-phosphate + H+ + Octadecanoate (n-C18:0) in the periplasm. Lysophospholipase L1 (2-acylglycerophosphotidate, n-C18:0) (periplasm) (EC 3.1.1.5), encoded by WP_091705790.1.
- H2O + Phosphatidylglycerol (dioctadecanoyl, n-C18:0) -> 1-Acyl-sn-glycero-3-phosphoglycerol (n-C18:0) + H+ + Octadecanoate (n-C18:0) in the periplasm. Phospholipase A2 (phosphatidylglycerol, n-C18:0) (periplasm), encoded by WP_091702883.1.
- 1-Acyl-sn-glycero-3-phosphoglycerol (n-C18:0) + H2O -> Glycerophosphoglycerol + H+ + Octadecanoate (n-C18:0) in the periplasm. Lysophospholipase L1 (2-acylglycerophosphoglycerol, n-C18:0) (periplasm), encoded by WP_091705790.1.
- 2 Phosphatidylglycerol (dioctadec-11-enoyl, n-C18:1) <-> Cardiolipin (tetraoctadec-11-enoyl, n-C18:1) + Glycerol in the periplasm. Cardiolipin synthase (periplasmic, n-C18:1), encoded by WP_091703017.1 or WP_091706507.1.
- Cardiolipin (tetraoctadec-11-enoyl, n-C18:1) + H2O -> H+ + 1,2-dioctadec-11-enoyl-sn-glycerol 3-phosphate + Phosphatidylglycerol (dioctadec-11-enoyl, n-C18:1) in the periplasm. Cardiolipin hydrolase (periplasm, n-C18:1), no gene assigned.
- H2O + 1,2-dioctadec-11-enoyl-sn-glycerol 3-phosphate -> 1-octadec-11-enoyl-sn-glycerol 3-phosphate + H+ + Octadecenoate (n-C18:1) in the periplasm. Phospholipase A2 (phosphatidate, n-C18:1) (periplasm), encoded by WP_091702883.1.
- 1-octadec-11-enoyl-sn-glycerol 3-phosphate + H2O -> Glycerol 3-phosphate + H+ + Octadecenoate (n-C18:1) in the periplasm. Lysophospholipase L1 (2-acylglycerophosphotidate, n-C18:1) (periplasm), encoded by WP_091705790.1.
- H2O + Phosphatidylglycerol (dioctadec-11-enoyl, n-C18:1) -> 1-Acyl-sn-glycero-3-phosphoglycerol (n-C18:1) + H+ + Octadecenoate (n-C18:1) in the periplasm. Phospholipase A2 (phosphatidylglycerol, n-C18:1) (periplasm), encoded by WP_091702883.1.
- 1-Acyl-sn-glycero-3-phosphoglycerol (n-C18:1) + H2O -> Glycerophosphoglycerol + H+ + Octadecenoate (n-C18:1) in the periplasm. Lysophospholipase L1 (2-acylglycerophosphoglycerol, n-C18:1) (periplasm), encoded by WP_091705790.1.
- H2O + Phosphatidylglycerophosphate (ditetradecanoyl, n-C14:0) -> Phosphatidylglycerol (ditetradecanoyl, n-C14:0) + Phosphate in the periplasm. Phosphatidylglycerol phosphate phosphatase (periplasm, n-C14:0), encoded by WP_091706172.1.
- H2O + Phosphatidylglycerophosphate (ditetradec-7-enoyl, n-C14:1) -> Phosphatidylglycerol (ditetradec-7-enoyl, n-C14:1) + Phosphate in the periplasm. Phosphatidylglycerol phosphate phosphatase (periplasm, n-C14:1), encoded by WP_091706172.1.
- H2O + Phosphatidylglycerophosphate (dihexadecanoyl, n-C16:0) -> Phosphatidylglycerol (dihexadecanoyl, n-C16:0) + Phosphate in the periplasm. Phosphatidylglycerol phosphate phosphatase (periplasm, n-C16:0) (EC 3.1.3.27), encoded by WP_091706172.1.
- H2O + Phosphatidylglycerophosphate (dihexadec-9-enoyl, n-C16:1) -> Phosphatidylglycerol (dihexadec-9-enoyl, n-C16:1) + Phosphate in the periplasm. Phosphatidylglycerol phosphate phosphatase (periplasm, n-C16:1) (EC 3.1.3.27), encoded by WP_091706172.1.
- H2O + Phosphatidylglycerophosphate (dioctadecanoyl, n-C18:0) -> Phosphatidylglycerol (dioctadecanoyl, n-C18:0) + Phosphate in the periplasm. Phosphatidylglycerol phosphate phosphatase (periplasm, n-C18:0) (EC 3.1.3.27), encoded by WP_091706172.1.
- H2O + Phosphatidylglycerophosphate (dioctadec-11-enoyl, n-C18:1) -> Phosphatidylglycerol (dioctadec-11-enoyl, n-C18:1) + Phosphate in the periplasm. Phosphatidylglycerol phosphate phosphatase (periplasm, n-C18:1) (EC 3.1.3.27), encoded by WP_091706172.1.
- H2O + Phosphatidylethanolamine (didodecanoyl, n-C12:0) -> 1-Acyl-sn-glycero-3-phosphoethanolamine (n-C12:0) + Dodecanoate (n-C12:0) + H+ in the periplasm. Phospholipase A2 (phosphatidylethanolamine, n-C12:0) (periplasm), encoded by WP_091702883.1.
- 1-Acyl-sn-glycero-3-phosphoethanolamine (n-C12:0) + H2O -> Dodecanoate (n-C12:0) + Sn-Glycero-3-phosphoethanolamine + H+ in the periplasm. Lysophospholipase L1 (2-acylglycerophosphoethanolamine, n-C12:0) (periplasm), encoded by WP_091705790.1.
- H2O + Phosphatidylethanolamine (ditetradecanoyl, n-C14:0) -> 1-Acyl-sn-glycero-3-phosphoethanolamine (n-C14:0) + H+ + Tetradecanoate (n-C14:0) in the periplasm. Phospholipase A2 (phosphatidylethanolamine, n-C14:0) (periplasm), encoded by WP_091702883.1.
- 1-Acyl-sn-glycero-3-phosphoethanolamine (n-C14:0) + H2O -> Sn-Glycero-3-phosphoethanolamine + H+ + Tetradecanoate (n-C14:0) in the periplasm. Lysophospholipase L1 (2-acylglycerophosphoethanolamine, n-C14:0) (periplasm), encoded by WP_091705790.1.
- H2O + Phosphatidylethanolamine (ditetradec-7-enoyl, n-C14:1) -> 1-Acyl-sn-glycero-3-phosphoethanolamine (n-C14:1) + H+ + Tetradecenoate (n-C14:1) in the periplasm. Phospholipase A2 (phosphatidylethanolamine, n-C14:1) (periplasm), encoded by WP_091702883.1.
- 1-Acyl-sn-glycero-3-phosphoethanolamine (n-C14:1) + H2O -> Sn-Glycero-3-phosphoethanolamine + H+ + Tetradecenoate (n-C14:1) in the periplasm. Lysophospholipase L1 (2-acylglycerophosphoethanolamine, n-C14:1) (periplasm), encoded by WP_091705790.1.
- H2O + Phosphatidylethanolamine (dihexadecanoyl, n-C16:0) -> 1-Acyl-sn-glycero-3-phosphoethanolamine (n-C16:0) + H+ + Hexadecanoate (n-C16:0) in the periplasm. Phospholipase A2 (phosphatidylethanolamine, n-C16:0) (periplasm), encoded by WP_091702883.1.
- 1-Acyl-sn-glycero-3-phosphoethanolamine (n-C16:0) + H2O -> Sn-Glycero-3-phosphoethanolamine + H+ + Hexadecanoate (n-C16:0) in the periplasm. Lysophospholipase L1 (2-acylglycerophosphoethanolamine, n-C16:0) (periplasm), encoded by WP_091705790.1.
- H2O + Phosphatidylethanolamine (dihexadec-9enoyl, n-C16:1) -> 1-Acyl-sn-glycero-3-phosphoethanolamine (n-C16:1) + H+ + Hexadecenoate (n-C16:1) in the periplasm. Phospholipase A2 (phosphatidylethanolamine, n-C16:1) (periplasm), encoded by WP_091702883.1.
- 1-Acyl-sn-glycero-3-phosphoethanolamine (n-C16:1) + H2O -> Sn-Glycero-3-phosphoethanolamine + H+ + Hexadecenoate (n-C16:1) in the periplasm. Lysophospholipase L1 (2-acylglycerophosphoethanolamine, n-C16:1) (periplasm), encoded by WP_091705790.1.
- H2O + Phosphatidylethanolamine (dioctadecanoyl, n-C18:0) -> 1-Acyl-sn-glycero-3-phosphoethanolamine (n-C18:0) + H+ + Octadecanoate (n-C18:0) in the periplasm. Phospholipase A2 (phosphatidylethanolamine, n-C18:0) (periplasm), encoded by WP_091702883.1.
- 1-Acyl-sn-glycero-3-phosphoethanolamine (n-C18:0) + H2O -> Sn-Glycero-3-phosphoethanolamine + H+ + Octadecanoate (n-C18:0) in the periplasm. Lysophospholipase L1 (2-acylglycerophosphoethanolamine, n-C18:0) (periplasm), encoded by WP_091705790.1.
- H2O + Phosphatidylethanolamine (dioctadec-11-enoyl, n-C18:1) -> 1-Acyl-sn-glycero-3-phosphoethanolamine (n-C18:1) + H+ + Octadecenoate (n-C18:1) in the periplasm. Phospholipase A2 (phosphatidylethanolamine, n-C18:1) (periplasm), encoded by WP_091702883.1.
- 1-Acyl-sn-glycero-3-phosphoethanolamine (n-C18:1) + H2O -> Sn-Glycero-3-phosphoethanolamine + H+ + Octadecenoate (n-C18:1) in the periplasm. Lysophospholipase L1 (2-acylglycerophosphoethanolamine, n-C18:1) (periplasm), encoded by WP_091705790.1.

Genes: WP_091702444.1, WP_091702454.1, WP_091701521.1, WP_091706392.1, WP_091705747.1, WP_091706460.1, WP_091705589.1, WP_091703017.1, WP_091706507.1, WP_091700293.1, WP_091703905.1, WP_091702370.1, WP_091705279.1, WP_091705790.1, WP_091706172.1, WP_091705574.1, WP_091702883.1, WP_091700671.1, WP_091705922.1

Subsystem: Glycerophospholipid metabolism